A KEGG organism pathway
Organism: Aedes aegypti (yellow fever mosquito) (Eukaryotes > Animals > Insects > Diptera)
Projected from a reference pathway through KEGG orthologs, so not all of it need apply to this organism.

Reaction sequence 1:
1) GTP => Formamidopyrimidine nucleoside triphosphate. GTP + H2O <=> Formamidopyrimidine nucleoside triphosphate (R00428, EC 3.5.4.16). Catalysed by GTP cyclohydrolase IA: Pu (5574112).
2) Formamidopyrimidine nucleoside triphosphate => 2,5-Diaminopyrimidine nucleoside triphosphate. Formamidopyrimidine nucleoside triphosphate + H2O <=> 2,5-Diaminopyrimidine nucleoside triphosphate + Formate (R05046, EC 3.5.4.16). Catalysed by GTP cyclohydrolase IA: Pu.
3) 2,5-Diaminopyrimidine nucleoside triphosphate <=> 2,5-Diamino-6-(5'-triphosphoryl-3',4'-trihydroxy-2'-oxopentyl)-amino-4-oxopyrimidine (R05048, EC 3.5.4.16). Catalysed by GTP cyclohydrolase IA: Pu.
4) 2,5-Diamino-6-(5'-triphosphoryl-3',4'-trihydroxy-2'-oxopentyl)-amino-4-oxopyrimidine => 7,8-Dihydroneopterin 3'-triphosphate. 7,8-Dihydroneopterin 3'-triphosphate + H2O <=> 2,5-Diamino-6-(5'-triphosphoryl-3',4'-trihydroxy-2'-oxopentyl)-amino-4-oxopyrimidine (R04639, EC 3.5.4.16). Catalysed by GTP cyclohydrolase IA: Pu.
5) 7,8-Dihydroneopterin 3'-triphosphate => 6-Pyruvoyltetrahydropterin. 7,8-Dihydroneopterin 3'-triphosphate <=> 6-Pyruvoyltetrahydropterin + Triphosphate (R04286, EC 4.2.3.12). Catalysed by 6-pyruvoyltetrahydropterin/6-carboxytetrahydropterin synthase: purple (5571647).
6) 6-Pyruvoyltetrahydropterin => Tetrahydrobiopterin. Tetrahydrobiopterin + 2 NADP+ <=> 6-Pyruvoyltetrahydropterin + 2 NADPH + 2 H+ (R08208, EC 1.1.1.153). Catalysed by sepiapterin reductase: 5572666.

Reaction sequence 2 (genes listed for only part of it):
1) GTP => Formamidopyrimidine nucleoside triphosphate. Reaction R00428 (Pu), as in step 1 of reaction sequence 1.
2) Formamidopyrimidine nucleoside triphosphate => 2,5-Diaminopyrimidine nucleoside triphosphate. Reaction R05046 (Pu), as in step 2 of reaction sequence 1.
3) 2,5-Diaminopyrimidine nucleoside triphosphate => 2,5-Diamino-6-(5'-triphosphoryl-3',4'-trihydroxy-2'-oxopentyl)-amino-4-oxopyrimidine. Reaction R05048 (Pu), as in step 3 of reaction sequence 1.
4) 2,5-Diamino-6-(5'-triphosphoryl-3',4'-trihydroxy-2'-oxopentyl)-amino-4-oxopyrimidine => 7,8-Dihydroneopterin 3'-triphosphate. Reaction R04639 (Pu), as in step 4 of reaction sequence 1.
5) 7,8-Dihydroneopterin 3'-triphosphate => Dihydroneopterin phosphate. Reaction R04638. No gene is listed for this step.
6) Dihydroneopterin phosphate => 7,8-Dihydroneopterin. Reaction R04621. No gene is listed for this step.
Alternative to steps 5-6: 7,8-Dihydroneopterin 3'-triphosphate => 7,8-Dihydroneopterin. 7,8-Dihydroneopterin 3'-triphosphate + 3 H2O <=> 7,8-Dihydroneopterin + 3 Orthophosphate (R04620, EC 3.1.3.1). Catalysed by alkaline phosphatase: 5563718, 5566102, Alp4 (5567473), 5570049, 5571448, 5577694, 5577759, 5577760, Alp9 (5577761), 5577763, 5577765.
7) 7,8-Dihydroneopterin => 6-(Hydroxymethyl)-7,8-dihydropterin. Reaction R03504. No gene is listed for this step.
8) 6-(Hydroxymethyl)-7,8-dihydropterin => 6-Hydroxymethyl-7,8-dihydropterin diphosphate. Reaction R03503. No gene is listed for this step.
9) From the product of step 7: 6-(Hydroxymethyl)-7,8-dihydropterin => Dihydropteroate. Reaction R03066. No gene is listed for this step.
10) From the product of step 8: 6-Hydroxymethyl-7,8-dihydropterin diphosphate => Dihydropteroate. Reaction R03067. No gene is listed for this step.
11) Dihydropteroate => Dihydrofolate. ATP + Dihydropteroate + L-Glutamate <=> ADP + Orthophosphate + Dihydrofolate (R02237, EC 6.3.2.17). Catalysed by folylpolyglutamate synthase: 5576932.
12) Dihydrofolate <=> Tetrahydrofolate. Tetrahydrofolate + NAD+ <=> Dihydrofolate + NADH + H+ (R00936, EC 1.5.1.3). Catalysed by dihydrofolate reductase: Dhfr (5569117). Alternatively: Tetrahydrofolate + NADP+ <=> Dihydrofolate + NADPH + H+ (R00939, EC 1.5.1.3). Catalysed by dihydrofolate reductase: Dhfr.

Reaction sequence 3 (genes listed for only part of it):
1) GTP => (8S)-3',8-Cyclo-7,8-dihydroguanosine 5'-triphosphate. GTP + S-Adenosyl-L-methionine + Reduced acceptor <=> (8S)-3',8-Cyclo-7,8-dihydroguanosine 5'-triphosphate + 5'-Deoxyadenosine + L-Methionine + Acceptor (R09394, EC 4.1.99.22). Catalysed by GTP 3',8-cyclase / cyclic pyranopterin monophosphate synthase: Mocs1 (5567757).
2) (8S)-3',8-Cyclo-7,8-dihydroguanosine 5'-triphosphate => Precursor Z. (8S)-3',8-Cyclo-7,8-dihydroguanosine 5'-triphosphate + H2O <=> Precursor Z + Diphosphate (R11372, EC 4.6.1.17). Catalysed by GTP 3',8-cyclase / cyclic pyranopterin monophosphate synthase: Mocs1.
3) Precursor Z => Molybdopterin. Reaction R09395. No gene is listed for this step.
4) Molybdopterin => Adenylated molybdopterin. ATP + Molybdopterin <=> Diphosphate + Adenylated molybdopterin (R09726, EC 2.7.7.75). Catalysed by gephyrin: cin (5571587).
5) Adenylated molybdopterin => Molybdoenzyme molybdenum cofactor. Adenylated molybdopterin + Molybdate <=> Molybdoenzyme molybdenum cofactor + AMP + H2O (R09735, EC 2.10.1.1). Catalysed by gephyrin: cin.

Further reactions:
7,8-Dihydroneopterin 3'-triphosphate => 6-Carboxy-5,6,7,8-tetrahydropterin. 7,8-Dihydroneopterin 3'-triphosphate + H2O <=> 6-Carboxy-5,6,7,8-tetrahydropterin + Acetaldehyde + Triphosphate (R09959, EC 4.1.2.50). Catalysed by 6-pyruvoyltetrahydropterin/6-carboxytetrahydropterin synthase: purple.
Dihydrofolate <=> Folate. Dihydrofolate + NAD+ <=> Folate + NADH + H+ (R02235, EC 1.5.1.3). Catalysed by dihydrofolate reductase: Dhfr.
Folate => Tetrahydrofolate. Tetrahydrofolate + 2 NAD+ <=> Folate + 2 NADH + 2 H+ (R00937, EC 1.5.1.3). Catalysed by dihydrofolate reductase: Dhfr.
Tetrahydrofolate <=> THF-L-glutamate. ATP + Tetrahydrofolate + L-Glutamate <=> ADP + Orthophosphate + THF-L-glutamate (R00942, EC 6.3.2.17). Catalysed by folylpolyglutamate synthase: 5576932.
Folate => Tetrahydrofolate. Tetrahydrofolate + 2 NADP+ <=> Folate + 2 NADPH + 2 H+ (R00940, EC 1.5.1.3). Catalysed by dihydrofolate reductase: Dhfr.
Dihydrofolate <=> Folate. Dihydrofolate + NADP+ <=> Folate + NADPH + H+ (R02236, EC 1.5.1.3). Catalysed by dihydrofolate reductase: Dhfr.
6-Pyruvoyltetrahydropterin => 6-Lactoyl-5,6,7,8-tetrahydropterin. 6-Lactoyl-5,6,7,8-tetrahydropterin + NADP+ <=> 6-Pyruvoyltetrahydropterin + NADPH + H+ (R04285, EC 1.1.1.21). Catalysed by aldehyde reductase: 5564109, 5564116, 5564118, 5564124, 5564130, 5564133, 5565864.
6-Lactoyl-5,6,7,8-tetrahydropterin => Tetrahydrobiopterin. Tetrahydrobiopterin + NADP+ <=> 6-Lactoyl-5,6,7,8-tetrahydropterin + NADPH + H+ (R01813, EC 1.1.1.153). Catalysed by sepiapterin reductase: 5572666.
Tetrahydrobiopterin => 4a-Hydroxytetrahydrobiopterin. L-Phenylalanine + Tetrahydrobiopterin + Oxygen <=> L-Tyrosine + 4a-Hydroxytetrahydrobiopterin (R07211, EC 1.14.16.1). Catalysed by phenylalanine-4-hydroxylase: 110681048, 23687449.
4a-Hydroxytetrahydrobiopterin => Dihydrobiopterin. 4a-Hydroxytetrahydrobiopterin <=> Dihydrobiopterin + H2O (R04734, EC 4.2.1.96). Catalysed by 4a-hydroxytetrahydrobiopterin dehydratase: Pcd (5576483).
Dihydrobiopterin <=> Tetrahydrobiopterin. Dihydrobiopterin + NADH + H+ <=> Tetrahydrobiopterin + NAD+ (R01793, EC 1.5.1.34). Catalysed by dihydropteridine reductase: Dhpr (5568428).
Tetrahydrobiopterin => 4a-Hydroxytetrahydrobiopterin. L-Tyrosine + Tetrahydrobiopterin + Oxygen <=> 3,4-Dihydroxy-L-phenylalanine + 4a-Hydroxytetrahydrobiopterin (R07212, EC 1.14.16.2). Catalysed by tyrosine 3-monooxygenase: ple (23687518).
Tetrahydrobiopterin => 4a-Hydroxytetrahydrobiopterin. L-Tryptophan + Tetrahydrobiopterin + Oxygen <=> 5-Hydroxy-L-tryptophan + 4a-Hydroxytetrahydrobiopterin (R07213, EC 1.14.16.4). Catalysed by tryptophan 5-monooxygenase: Trhn (23687540).
Dihydrobiopterin <=> Tetrahydrobiopterin. Dihydrobiopterin + NADPH + H+ <=> Tetrahydrobiopterin + NADP+ (R01794, EC 1.5.1.34). Catalysed by dihydropteridine reductase: Dhpr.
7,8-Dihydrobiopterin => Tetrahydrobiopterin. Tetrahydrobiopterin + NADP+ <=> 7,8-Dihydrobiopterin + NADPH + H+ (R11765, EC 1.5.1.3). Catalysed by dihydrofolate reductase: Dhfr.
Sepiapterin => 7,8-Dihydrobiopterin. 7,8-Dihydrobiopterin + NADP+ <=> Sepiapterin + NADPH + H+ (R02975, EC 1.1.1.153). Catalysed by sepiapterin reductase: 5572666.
6-Pyruvoyltetrahydropterin => 6-(1'-Hydroxy-2'-oxopropyl)-tetrahydropterin. 6-(1'-Hydroxy-2'-oxopropyl)-tetrahydropterin + NADP+ <=> 6-Pyruvoyltetrahydropterin + NADPH + H+ (R11763, EC 1.1.1.153). Catalysed by sepiapterin reductase: 5572666.
6-(1'-Hydroxy-2'-oxopropyl)-tetrahydropterin => Tetrahydrobiopterin. Tetrahydrobiopterin + NADP+ <=> 6-(1'-Hydroxy-2'-oxopropyl)-tetrahydropterin + NADPH + H+ (R11764, EC 1.1.1.21). Catalysed by aldehyde reductase: 5564109, 5564116, 5564118, 5564124, 5564130, 5564133, 5565864.
Molybdoenzyme molybdenum cofactor => Thio-molybdenum cofactor. Molybdoenzyme molybdenum cofactor + L-Cysteine + Reduced acceptor + H+ <=> Thio-molybdenum cofactor + L-Alanine + H2O + Acceptor (R11583, EC 2.8.1.9). Catalysed by molybdenum cofactor sulfurtransferase: 5575262, 5575265.
THF-polyglutamate <=> THF-polyglutamate. ATP + THF-polyglutamate(n) + L-Glutamate <=> ADP + Orthophosphate + THF-polyglutamate(n+1) (R04241, EC 6.3.2.17). Catalysed by folylpolyglutamate synthase: 5576932.
THF-polyglutamate => Tetrahydrofolate. THF-polyglutamate + (n-1) H2O <=> Tetrahydrofolate + (n-1) L-Glutamate (R04242, EC 3.4.19.9). Catalysed by gamma-glutamyl hydrolase: 5573776.

This pathway is Folate biosynthesis - Aedes aegypti (yellow fever mosquito).
KEGG pathway aag00790
Class: Metabolism > Metabolism of cofactors and vitamins

Modules complete in this genome:
Tetrahydrobiopterin biosynthesis, GTP => BH4 (M00842)
